One subsystem of EMBL GEMs Dechloromonas denitrificans ATCC BAA 841, a genome-scale metabolic model of Dechloromonas denitrificans ATCC BAA 841: 73 reactions and 72 genes.
The model file names no subsystems; reactions are grouped by the subsystem or pathway that their identifiers have in BiGG, VMH, KEGG or MetaCyc, so a group may be only a fragment of its pathway.

reaction | equation | compartment | EC | gene rule | PMID
2hh24dd hydratase | H2O + 2-Hydroxyhepta-2-4-dienedioate => 2,4-Dihydroxyhept-2-enedioate | cytosol | - | WP_066886504.1 or WP_083518153.1 | -
2,4-dihydroxyhept-2-ene-1,7-dioic acid aldolase | 2,4-Dihydroxyhept-2-enedioate => Pyruvate + Succinic semialdehyde | cytosol | 4.1.2.52 | WP_066886507.1 | -
3-hydroxycinnamate hydroxylase | 3-hydroxycinnamic acid + H+ + Nicotinamide adenine dinucleotide - reduced + O2 => 2,3-dihydroxicinnamic acid + H2O + Nicotinamide adenine dinucleotide | cytosol | 1.14.13.127 | - | -
2,3-dihydroxycinnamate 1,2-dioxygenase | 2,3-dihydroxicinnamic acid + O2 => H+ + 2-hydroxy-6-ketononatrienedioate | cytosol | 1.13.11.16 | WP_066880654.1 | -
2-hydroxy-6-ketononotrienedioate hydrolase | H2O + 2-hydroxy-6-ketononatrienedioate => Fumarate + H+ + 2-Oxopent-4-enoate | cytosol | 3.7.1.14 | WP_066880636.1 | -
2-oxopent-4-enoate hydratase | H2O + 2-Oxopent-4-enoate => 4-Hydroxy-2-oxopentanoate | cytosol | 4.2.1.80 | WP_066880645.1 or WP_066886504.1 | -
4-hydroxy-2-oxopentanoate aldolase | 4-Hydroxy-2-oxopentanoate => Acetaldehyde + Pyruvate | cytosol | 4.1.3.39 | WP_066880643.1 | -
Aldehyde dehydrogenase (acetaldehyde, NAD) | Acetaldehyde + H2O + Nicotinamide adenine dinucleotide => Acetate + 2 H+ + Nicotinamide adenine dinucleotide - reduced | cytosol | 1.2.1.5 | WP_066881378.1 or WP_066882654.1 or WP_066882672.1 or WP_066886173.1 or WP_066886288.1 | -
Aldehyde dehydrogenase (acetaldehyde, NADP) | Acetaldehyde + H2O + Nicotinamide adenine dinucleotide phosphate => Acetate + 2 H+ + Nicotinamide adenine dinucleotide phosphate - reduced | cytosol | 1.2.1.5 | WP_066882672.1 | -
Arabinose-5-phosphate isomerase | D-Ribulose 5-phosphate <=> D-Arabinose 5-phosphate | cytosol | 5.3.1.13 | WP_066882814.1 | -
N-acetylmuramate 6-phosphate hydrolase | N-acetylmuramate 6-phosphate + H2O => N-Acetyl-D-glucosamine 6-phosphate + D-Lactate | cytosol | 4.2.1.126 | - | -
Alcohol dehydrogenase (methanol) | Methanol + Nicotinamide adenine dinucleotide <=> Formaldehyde + H+ + Nicotinamide adenine dinucleotide - reduced | cytosol | 1.1.1.244 | - | -
Alcohol dehydrogenase (glycerol) | D-Glyceraldehyde + H+ + Nicotinamide adenine dinucleotide - reduced <=> Glycerol + Nicotinamide adenine dinucleotide | cytosol | 1.1.1.72 | WP_066881814.1 | -
Glycerol kinase | ATP + Glycerol => ADP + Glycerol 3-phosphate + H+ | cytosol | 2.7.1.30 | WP_066882962.1 | -
Glycerol-3-phosphate dehydrogenase (NADP) | Glycerol 3-phosphate + Nicotinamide adenine dinucleotide phosphate <=> Dihydroxyacetone phosphate + H+ + Nicotinamide adenine dinucleotide phosphate - reduced | cytosol | 1.1.1.94 | WP_066881177.1 | -
Alkaline phosphatase | Dihydroxyacetone phosphate + H2O => Dihydroxyacetone + Phosphate | cytosol | 3.1.3.2 | WP_066881301.1 | -
Aldehyde dehydrogenase (phenylacetaldehyde, NAD) | H2O + Nicotinamide adenine dinucleotide + Phenylacetaldehyde <=> 2 H+ + Nicotinamide adenine dinucleotide - reduced + Phenylacetic acid | cytosol | 1.2.1.5 | WP_066886288.1 | -
Phenylacetate-CoA ligase | ATP + Coenzyme A + Phenylacetic acid => AMP + Phenylacetyl-CoA + Diphosphate | cytosol | 6.2.1.30 | WP_066882099.1 | -
Ring 1,2-phenylacetyl-CoA epoxidase (NADPH) | H+ + Nicotinamide adenine dinucleotide phosphate - reduced + O2 + Phenylacetyl-CoA => H2O + Nicotinamide adenine dinucleotide phosphate + Ring 1,2-epoxyphenylacetyl-CoA | cytosol | - | - | -
Ring 1,2-epoxyphenylacetyl-CoA isomerase (oxepin-CoA forming) | Ring 1,2-epoxyphenylacetyl-CoA <=> 2-oxepin-2(3H)-ylideneacetyl-CoA | cytosol | - | WP_066886171.1 | -
Oxepin-CoA hydrolase/ 3-oxo-5,6-dehydrosuberyl-CoA semialdehyde dehydrogenase (NADP+) | 2-oxepin-2(3H)-ylideneacetyl-CoA + 2 H2O + Nicotinamide adenine dinucleotide phosphate => 3-oxo-5,6-dehydrosuberyl-CoA + 2 H+ + Nicotinamide adenine dinucleotide phosphate - reduced | cytosol | - | WP_066886862.1 | -
3-oxo-5,6-dehydrosuberyl-CoA thiolase | 3-oxo-5,6-dehydrosuberyl-CoA + Coenzyme A => 2,3-dehydroadipyl-CoA + Acetyl-CoA | cytosol | 2.3.1.223 | WP_066886158.1 and WP_066886171.1 | -
2,3-dehydroadipyl-CoA hydratase | 2,3-dehydroadipyl-CoA + H2O <=> (3S)-3-Hydroxyadipyl-CoA | cytosol | 4.2.1.17 | WP_066881080.1 or WP_066883016.1 | -
3-hydroxyadipyl-CoA dehydrogenase (NAD+) | (3S)-3-Hydroxyadipyl-CoA + Nicotinamide adenine dinucleotide <=> H+ + Nicotinamide adenine dinucleotide - reduced + 3-Oxoadipyl-CoA | cytosol | 1.1.1.35 | - | -
Acetyl-CoA:acetoacetyl-CoA transferase | Acetoacetate + Acetyl-CoA => Acetoacetyl-CoA + Acetate | cytosol | 2.8.3.8 | WP_066879805.1 and WP_066879808.1 | -
Acetyl-CoA:butyrate-CoA transferase | Acetyl-CoA + Butyrate (n-C4:0) => Acetate + Butanoyl-CoA | cytosol | 2.8.3.8 | WP_066879805.1 and WP_066879808.1 | -
Acetyl-CoA:hexanoate-CoA transferase | Acetyl-CoA + Hexanoate (n-C6:0) => Acetate + Hexanoyl-CoA (n-C6:0CoA) | cytosol | 2.8.3.8 | WP_066879805.1 and WP_066879808.1 | -
Aldehyde dehydrogenase (propanal, NADP) | H2O + Nicotinamide adenine dinucleotide phosphate + Propanal => 2 H+ + Nicotinamide adenine dinucleotide phosphate - reduced + Propionate (n-C3:0) | cytosol | - | WP_066882672.1 | -
Acetate-CoA ligase (ADP-forming) | ATP + Coenzyme A + Propionate (n-C3:0) => ADP + Phosphate + Propanoyl-CoA | cytosol | 6.2.1.13 | WP_066883264.1 or WP_066886836.1 | -
Pyruvate synthase | 2-Oxobutanoate + Coenzyme A + Ferredoxin (oxidized form 4:2) <=> CO2 + H+ + Propanoyl-CoA + Ferredoxin (reduced form 4:2) | cytosol | - | - | -
4-methyl-2-oxopentaoate dehydrogenase (ferredoxin) | 4-Methyl-2-oxopentanoate + Coenzyme A + Ferredoxin (oxidized form 4:2) <=> CO2 + H+ + Isovaleryl-CoA + Ferredoxin (reduced form 4:2) | cytosol | - | - | -
3-oxoacid CoA-transferase (Succinyl-CoA: 3-methylbutanoate) | Succinyl-CoA + 3-Methylbutanoic acid <=> Succinate + Isovaleryl-CoA | cytosol | - | WP_066882908.1 | -
Propanoyl-CoA: succinate CoA-transferase | Propanoyl-CoA + Succinate => Propionate (n-C3:0) + Succinyl-CoA | cytosol | 2.8.3.1 | WP_066879399.1 | -
Propionate kinase | ADP + Propanoyl phosphate <=> ATP + Propionate (n-C3:0) | cytosol | 2.7.2.15 | WP_066882702.1 or WP_066884677.1 | -
Methylmalonyl-CoA mutase | Succinyl-CoA => (S)-Methylmalonyl-CoA | cytosol | - | WP_066886054.1 | -
Methylmalonyl-CoA decarboxylase | H+ + (S)-Methylmalonyl-CoA => CO2 + Propanoyl-CoA | cytosol | 4.1.1.9 | - | -
Phosphate acetyltransferase | Phosphate + Propanoyl-CoA => Coenzyme A + Propanoyl phosphate | cytosol | 2.3.1.8 | - | -
Methylmalonyl-CoA epimerase | (R)-Methylmalonyl-CoA <=> (S)-Methylmalonyl-CoA | cytosol | 5.1.99.1 | WP_066882926.1 | -
Methylmalonyl-CoA mutase | Succinyl-CoA => (R)-Methylmalonyl-CoA | cytosol | 5.4.99.2 | WP_066886054.1 | -
Aldehyde dehydrogenase (butanal, NAD) | Butanal + H2O + Nicotinamide adenine dinucleotide => Butyrate (n-C4:0) + 2 H+ + Nicotinamide adenine dinucleotide - reduced | cytosol | - | WP_066886288.1 | -
L-fucose isomerase | D Arabinose <=> D-Ribulose | cytosol | 5.3.1.3 | WP_088178991.1 | -
3,5-cyclic-nucleotide phosphodiesterase | H2O + Cyclic diguanosine monophosphate => H+ + 5-Phosphoguanylyl(3->5)guanosine | cytosol | - | WP_066880086.1 or WP_066880916.1 or WP_066881667.1 or WP_066881740.1 or WP_066882845.1 or WP_066883281.1 or WP_066883961.1 or WP_066883982.1 or WP_066885868.1 or WP_066886323.1 or WP_066887108.1 | -
Deoxyribokinase | ATP + Deoxyribose => 2-Deoxy-D-ribose 5-phosphate + ADP + H+ | cytosol | 2.7.1.15 | - | -
Deoxyribose-phosphate aldolase | 2-Deoxy-D-ribose 5-phosphate => Acetaldehyde + Glyceraldehyde 3-phosphate | cytosol | 4.1.2.4 | - | -
Beta-fructofuranosidase | H2O + Sucrose 6-phosphate => D-Fructose + D-Glucose 6-phosphate | cytosol | 3.2.1.26 | - | -
Hexokinase (D-fructose:ATP) | ATP + D-Fructose => ADP + D-Fructose 6-phosphate + H+ | cytosol | 2.7.1.4 | WP_066884967.1 | -
Mannose-6-phosphate isomerase | D-Mannose 6-phosphate <=> D-Fructose 6-phosphate | cytosol | 5.3.1.8 | WP_066884090.1 | -
Xylose isomerase | D-Glucose <=> D-Fructose | cytosol | 5.3.1.5 | - | -
Phosphoglucomutase | D-Glucose 1-phosphate <=> D-Glucose 6-phosphate | cytosol | 5.4.2.5 | WP_066881766.1 | -
Galactokinase | ATP + D-Galactose <=> ADP + Alpha-D-Galactose 1-phosphate + H+ | cytosol | 2.7.1.6 | - | -
Hexokinase (D-mannose:ATP) | ATP + D-Mannose => ADP + H+ + D-Mannose 6-phosphate | cytosol | 2.7.1.7 | - | -
Phosphomannomutase | D-Mannose 1-phosphate <=> D-Mannose 6-phosphate | cytosol | 5.4.2.8 | WP_066883963.1 | -
Hydroxypyruvate isomerase | Hydroxypyruvate <=> 2-Hydroxy-3-oxopropanoate | cytosol | 5.3.1.22 | WP_066883924.1 | -
Tartronate semialdehyde reductase | 2-Hydroxy-3-oxopropanoate + H+ + Nicotinamide adenine dinucleotide - reduced <=> (R)-Glycerate + Nicotinamide adenine dinucleotide | cytosol | 1.1.1.60 | WP_066882554.1 or WP_066882555.1 | -
Hydroxypyruvate reductase (NADH) | H+ + Hydroxypyruvate + Nicotinamide adenine dinucleotide - reduced => (R)-Glycerate + Nicotinamide adenine dinucleotide | cytosol | 1.1.1.81 | WP_066880411.1 or WP_066884321.1 | -
Lactaldehyde dehydrogenase | H2O + L-Lactaldehyde + Nicotinamide adenine dinucleotide => 2 H+ + L-Lactate + Nicotinamide adenine dinucleotide - reduced | cytosol | 1.2.1.22 | WP_066881814.1 or WP_066882672.1 or WP_066884322.1 or WP_066886288.1 | -
Lacaldehyde reductase (S-propane-1,2-diol forming) | H+ + L-Lactaldehyde + Nicotinamide adenine dinucleotide - reduced <=> (S)-Propane-1,2-diol + Nicotinamide adenine dinucleotide | cytosol | 1.1.1.77 | - | -
Malate decarboxylating oxidoreductase (decarboxylating) | D-Malate + Nicotinamide adenine dinucleotide => CO2 + Nicotinamide adenine dinucleotide - reduced + Pyruvate | cytosol | 1.1.1.83 | WP_066886357.1 | -
2-methylcitrate dehydratase | 2-Methylcitrate => Cis-2-Methylaconitate + H2O | cytosol | 4.2.1.79 | - | -
2-methylisocitrate dehydratase | Cis-2-Methylaconitate + H2O <=> Methylisocitrate | cytosol | 4.2.1.99 | WP_066880272.1 | -
Phosphoglycolate phosphatase | 2-Phosphoglycolate + H2O => Glycolate + Phosphate | cytosol | 3.1.3.18 | WP_066881204.1 or WP_066882880.1 or WP_066882883.1 or WP_066883627.1 | -
Glycolate oxidase | Glycolate + Ubiquinone-8 => Glyoxylate + Ubiquinol-8 | cytosol | - | (WP_066883928.1 and WP_066883929.1) or (WP_066883928.1 and WP_066883929.1 and WP_066883932.1) | -
Glycolate oxidase | Glycolate + Menaquinone 8 => Glyoxylate + Menaquinol 8 | cytosol | - | (WP_066883928.1 and WP_066883929.1) or (WP_066883928.1 and WP_066883929.1 and WP_066883932.1) | -
Glycolate oxidase | 2-Demethylmenaquinone 8 + Glycolate => 2-Demethylmenaquinol 8 + Glyoxylate | cytosol | - | (WP_066883928.1 and WP_066883929.1) or (WP_066883928.1 and WP_066883929.1 and WP_066883932.1) | -
Phenylpropanoate Dioxygenase | H+ + Nicotinamide adenine dinucleotide - reduced + O2 + Phenylpropanoate => Cis-3-(3-carboxyethyl)-3,5-cyclohexadiene-1,2-diol + Nicotinamide adenine dinucleotide | cytosol | 1.14.12.19 | - | -
2,3-dihydroxyphenylpropionate dehydrogenase | Cis-3-(3-carboxyethyl)-3,5-cyclohexadiene-1,2-diol + Nicotinamide adenine dinucleotide => 3-(2,3-Dihydroxyphenyl)propanoate + H+ + Nicotinamide adenine dinucleotide - reduced | cytosol | 1.3.1.87 | - | -
2,3-dihydroxypheylpropionate 1,2-dioxygenase | 3-(2,3-Dihydroxyphenyl)propanoate + O2 => H+ + 2-Hydroxy-6-oxonona-2,4-diene-1,9-dioate | cytosol | 1.13.11.16 | WP_066880654.1 | -
2-hydroxy-6-ketonona-2,4-dienedioic acid hydrolase | H2O + 2-Hydroxy-6-oxonona-2,4-diene-1,9-dioate => H+ + 2-Oxopent-4-enoate + Succinate | cytosol | 3.7.1.14 | WP_066880636.1 | -
L(+)-tartrate dehydratase | L-tartrate => H2O + Oxaloacetate | cytosol | 4.2.1.32 | WP_066886369.1 and WP_066886372.1 | -
Taurine dioxygenase | 2-Oxoglutarate + O2 + Taurine => Aminoacetaldehyde + CO2 + H+ + Sulfite + Succinate | cytosol | 1.14.11.17 | WP_066879777.1 | -
UDPglucose 4-epimerase | UDPglucose <=> UDPgalactose | cytosol | 5.1.3.2 | WP_066881949.1 or WP_066883488.1 or WP_066884079.1 or WP_083518270.1 | -
Formyl-CoA Transferase | Formyl-CoA + Oxalate <=> Formate + Oxalyl-CoA | cytosol | 2.8.3.16 | WP_066880872.1 | -
Oxalyl-CoA decarboxylase | H+ + Oxalyl-CoA => CO2 + Formyl-CoA | cytosol | 4.1.1.8 | - | -

Subsystem: Alternate Carbon Metabolism